AMP biosynthesis via salvage pathway in Duncaniella freteri

Class: Purine metabolism. Proteins placed by automatic annotation (unreviewed entries).

Sub-pathway: AMP from ADP
Step 1 of 1: adenylate kinase (EC 2.7.4.3). Genes: adk (EZ315_05845, A0A4Z0V5W3)
  AMP + ATP = 2 ADP [RHEA:12973]

Sub-pathway: AMP from adenine
Step 1 of 1: adenine phosphoribosyltransferase (EC 2.4.2.7). Genes: apt (EZ315_04940, A0A4Z0V4I2)
  AMP + diphosphate = 5-phospho-alpha-D-ribose 1-diphosphate + adenine [RHEA:16609]
